UDP-alpha-D-xylose biosynthesis in Tetrabaena socialis

Class: Nucleotide-sugar biosynthesis. Proteins placed by automatic annotation (unreviewed entries).

Other members. Genes: TSOC_001025 (A0A2J8AHU5)
